A KEGG organism pathway
Organism: Odocoileus virginianus (white-tailed deer) (Eukaryotes > Animals > Mammals > Artiodactyla)
The steps and any description are KEGG's general ones. This genome's genes are matched to them by orthology.

## Interactions and regulation (reference wiring, genes placed by orthology)
  PEX1 is linked to PEX6 (relation type not given).
  PEX6 is linked to PEX26 (relation type not given).
  PEX7 is linked to PEX5/PEX5L (relation type not given).
  PEX5/PEX5L is linked to PEX14 (relation type not given).
  PEX13 is linked to PEX14 (relation type not given).

## Genes
  IDH1 (110137356): isocitrate dehydrogenase [K00031; EC 1.1.1.42]
  IDH2 (110147709): isocitrate dehydrogenase [K00031; EC 1.1.1.42]
  XDH (110138463): xanthine dehydrogenase/oxidase [K00106; EC 1.17.1.4, 1.17.3.2]
  ACOX3 (110151556): acyl-CoA oxidase [K00232; EC 1.3.3.6]
  ACOX1 (110152053): acyl-CoA oxidase [K00232; EC 1.3.3.6]
  DDO (110135362): D-aspartate oxidase [K00272; EC 1.4.3.1]
  DAO (110126409): D-amino-acid oxidase [K00273; EC 1.4.3.3]
  PIPOX (110149374): sarcosine oxidase / L-pipecolate oxidase [K00306; EC 1.5.3.1, 1.5.3.7]
  PAOX (110128947): N1-acetylpolyamine oxidase [K00308; EC 1.5.3.13]
  PHYH (110129750): phytanoyl-CoA hydroxylase [K00477; EC 1.14.11.18]
  CRAT (110125666): carnitine O-acetyltransferase [K00624; EC 2.3.1.7]
  GNPAT (110149282): glyceronephosphate O-acyltransferase [K00649; EC 2.3.1.42]
  110153049: glyceronephosphate O-acyltransferase [K00649; EC 2.3.1.42]
  110124879: bile acid-CoA:amino acid N-acyltransferase [K00659; EC 2.3.1.65, 3.1.2.27, 3.1.2.2]
  AGPS (110139297): alkyldihydroxyacetonephosphate synthase [K00803; EC 2.5.1.26]
  AGXT (110150299): alanine-glyoxylate transaminase / serine-glyoxylate transaminase / serine-pyruvate transaminase [K00830; EC 2.6.1.44, 2.6.1.45, 2.6.1.51]
  MVK (110146340): mevalonate kinase [K00869; EC 2.7.1.36]
  MLYCD (110151680): malonyl-CoA decarboxylase [K01578; EC 4.1.1.9]
  HMGCL (110125490): hydroxymethylglutaryl-CoA lyase [K01640; EC 4.1.3.4]
  HMGCLL1 (110127858): hydroxymethylglutaryl-CoA lyase [K01640; EC 4.1.3.4]
  AMACR (110123405): alpha-methylacyl-CoA racemase [K01796; EC 5.1.99.4]
  ACSL4 (110133002): long-chain-fatty-acid---CoA ligase [K01897; EC 6.2.1.3]
  ACSL5 (110133960): long-chain-fatty-acid---CoA ligase [K01897; EC 6.2.1.3]
  ACSL1 (110134457): long-chain-fatty-acid---CoA ligase [K01897; EC 6.2.1.3]
  ACSL3 (110141299): long-chain-fatty-acid---CoA ligase [K01897; EC 6.2.1.3]
  ACSL6 (110146219): long-chain-fatty-acid---CoA ligase [K01897; EC 6.2.1.3]
  NUDT12 (110127760): NAD+ diphosphatase [K03426; EC 3.6.1.22]
  NUDT13 (110138174): NAD+ diphosphatase [K03426; EC 3.6.1.22]
  CAT (110149683): catalase [K03781; EC 1.11.1.6]
  SOD2 (110126626): superoxide dismutase, Fe-Mn family [K04564; EC 1.15.1.1]
  SOD1 (139031062): superoxide dismutase, Cu-Zn family [K04565; EC 1.15.1.1]
  ABCD1 (110136252): ATP-binding cassette, subfamily D (ALD), member 1 [K05675; EC 7.6.2.4]
  ABCD2 (110147185): ATP-binding cassette, subfamily D (ALD), member 2 [K05676; EC 7.6.2.4]
  ABCD4 (110146189): ATP-binding cassette, subfamily D (ALD), member 4 [K05678; EC 7.6.2.8]
  CROT (110150688): carnitine O-octanoyltransferase [K05940; EC 2.3.1.137]
  PEX2 (110152631): peroxin-2 [K06664; EC 2.3.2.27, 2.3.2.36]
  ACAA1 (110151517): acetyl-CoA acyltransferase 1 [K07513; EC 2.3.1.16]
  EHHADH (110122987): enoyl-CoA hydratase / 3-hydroxyacyl-CoA dehydrogenase / 3,2-trans-enoyl-CoA isomerase [K07514; EC 4.2.1.17, 1.1.1.35, 5.3.3.8]
  PECR (110138878): peroxisomal trans-2-enoyl-CoA reductase [K07753; EC 1.3.1.38]
  EPHX2 (110140275): soluble epoxide hydrolase / lipid-phosphate phosphatase [K08726; EC 3.3.2.10, 3.1.3.76]
  SLC27A2 (110138658): solute carrier family 27 (fatty acid transporter), member 2 [K08746; EC 6.2.1.-, 6.2.1.3]
  SCP2 (110123501): sterol carrier protein 2 [K08764; EC 2.3.1.176]
  ACOX2 (110146794): 3alpha,7alpha,12alpha-trihydroxy-5beta-cholestanoyl-CoA 24-hydroxylase [K10214; EC 1.17.99.3]
  110129565: dehydrogenase/reductase SDR family member 4 [K11147; EC 1.1.-.-]
  PRDX5 (110143618): peroxiredoxin 5 [K11187; EC 1.11.1.24]
  HAO1 (110127546): (S)-2-hydroxy-acid oxidase [K11517; EC 1.1.3.15]
  HAO2 (110141728): (S)-2-hydroxy-acid oxidase [K11517; EC 1.1.3.15]
  ACOT8 (110133335): acyl-CoA thioesterase 8 [K11992; EC 3.1.2.27]
  HSD17B4 (110148738): (3R)-3-hydroxyacyl-CoA dehydrogenase / 3a,7a,12a-trihydroxy-5b-cholest-24-enoyl-CoA hydratase / enoyl-CoA hydratase 2 [K12405; EC 1.1.1.-, 4.2.1.107, 4.2.1.119]
  ECH1 (110122795): delta(3,5)-Delta(2,4)-dienoyl-CoA isomerase, mitochondrial isoform X1 [K12663; EC 5.3.3.21]
  DECR2 (110141327): 2,4-dienoyl-CoA reductase [(3E)-enoyl-CoA-producing], peroxisomal [K13237; EC 1.3.1.124]
  NOS2 (110142748): nitric-oxide synthase, inducible [K13241; EC 1.14.13.39]
  PMVK (110149826): phosphomevalonate kinase [K13273; EC 2.7.4.2]
  139030834: phosphomevalonate kinase [K13273; EC 2.7.4.2]
  PRDX1 (110139509): peroxiredoxin 1 [K13279; EC 1.11.1.24]
  GSTK1 (110139583): glutathione S-transferase kappa 1 [K13299; EC 2.5.1.18]
  PEX16 (110122633): peroxin-16 [K13335]
  PEX3 (110127235): peroxin-3 [K13336]
  PEX19 (110131988): peroxin-19 [K13337]
  PEX1 (110142796): peroxin-1 [K13338; EC 3.6.4.-]
  PEX6 (110150958): peroxin-6 [K13339; EC 3.6.4.-]
  PEX26 (110139005): peroxin-26 [K13340]
  PEX7 (110140317): peroxin-7 [K13341]
  PEX5 (110128135): peroxin-5 [K13342]
  PEX5L (110128415): peroxin-5 [K13342]
  PEX14 (110135665): peroxin-14 [K13343]
  PEX13 (110148240): peroxin-13 [K13344]
  PEX12 (110142894): peroxin-12 [K13345]
  PEX10 (110124930): peroxin-10 [K13346; EC 2.3.2.27]
  PXMP2 (110145421): peroxisomal membrane protein 2 [K13347]
  MPV17L2 (110131674): protein Mpv17 [K13348]
  MPV17 (110132748): protein Mpv17 [K13348]
  MPV17L (110123949): Mpv17-like protein [K13349]
  PXMP4 (110143029): peroxisomal membrane protein 4 [K13350]
  PEX11A (110147693): peroxin-11A [K13351]
  PEX11B (110144349): peroxin-11B [K13352]
  PEX11G (110146608): peroxin-11C [K13353]
  SLC25A17 (110126964): solute carrier family 25 (peroxisomal adenine nucleotide transporter), member 17 [K13354]
  TDRD12 (110124584): acyl-coenzyme A diphosphatase NUDT19, mitochondrial [K13355; EC 3.6.1.77]
  FAR1 (110124478): alcohol-forming fatty acyl-CoA reductase [K13356; EC 1.2.1.84]
  FAR2 (110146593): alcohol-forming fatty acyl-CoA reductase [K13356; EC 1.2.1.84]
  NUDT7 (110152163): peroxisomal coenzyme A diphosphatase NUDT7 [K17879; EC 3.6.1.77]

This pathway is Peroxisome - Odocoileus virginianus (white-tailed deer).
KEGG pathway ovr04146
Class: Cellular Processes > Transport and catabolism
